Organism: Synechococcus elongatus PCC 7942
Source: SynelCyc 26.5
This pathway was predicted computationally in this organism.

Reactions in order:
1. a tRNAglu + L-glutamate + ATP + H+ => an L-glutamyl-[tRNAGlu] + diphosphate + AMP (EC 6.1.1.17)
   enzyme: Glutamate--tRNA ligase, encoded by gltX1 (SYNPCC7942_0922); located in cytosol
   enzyme: glutamyl-tRNA synthetase, encoded by gltX2 (SYNPCC7942_2393); located in cytosol; evidence: experimental, PMID 12421319
2. an L-glutamyl-[tRNAGlu] + NADPH => (S)-4-amino-5-oxopentanoate + NADP+ + a tRNAglu (EC 1.2.1.70)
   enzyme: glutamyl-tRNA reductase, encoded by hemA (SYNPCC7942_0504)
3. (S)-4-amino-5-oxopentanoate => 5-aminolevulinate (EC 5.4.3.8)
   enzyme: glutamate-1-semialdehyde-2,1-aminomutase, encoded by hemL (SYNPCC7942_0645); located in cytosol
4. 2 5-aminolevulinate => H+ + 2 H2O + porphobilinogen (EC 4.2.1.24)
   enzyme: porphobilinogen synthase, encoded by hemB (SYNPCC7942_1792); evidence: experimental, PMID 8123787
5. H2O + 4 porphobilinogen => 4 ammonium + preuroporphyrinogen (EC 2.5.1.61)
   enzyme: porphobilinogen deaminase, encoded by hemC (SYNPCC7942_0967)
6. preuroporphyrinogen => uroporphyrinogen-III + H2O (EC 4.2.1.75)
   enzyme: uroporphyrinogen-III synthase, encoded by hemD (SYNPCC7942_0272); evidence: experimental, PMID 8123787

Genes (8): gltX1, gltX2, hemA, hemL, hemB, hemC, hemD, tRNA-Glu1

Pathway name: tetrapyrrole biosynthesis I (from glutamate)

Identifier: PWY-5188
Pathway class: Tetrapyrrole Biosynthesis
Part of: adenosylcobalamin biosynthesis II (late cobalt incorporation); superpathay of heme biosynthesis from glutamate
Evidence: computational
